NAD(+) biosynthesis in Billgrantia pellis

Class: Cofactor biosynthesis. Proteins placed by automatic annotation (unreviewed entries).

Sub-pathway: iminoaspartate from L-aspartate (dehydrogenase route)
Step 1 of 1: aspartate dehydrogenase (EC 1.4.1.21). Genes: nadX (F0A17_12290, A0A7V7KHU4)
  L-aspartate + NADP(+) + H2O = oxaloacetate + NH4(+) + NADPH + H(+) [RHEA:11784]
  L-aspartate + NAD(+) + H2O = oxaloacetate + NH4(+) + NADH + H(+) [RHEA:11788]

Sub-pathway: iminoaspartate from L-aspartate (oxidase route)
Step 1 of 1: L-aspartate oxidase (EC 1.4.3.16). Genes: nadB (F0A17_01685, A0A7V7KJL9)
  L-aspartate + O2 = iminosuccinate + H2O2 [RHEA:25876]

Sub-pathway: nicotinate D-ribonucleotide from nicotinate
Step 1 of 1: nicotinate phosphoribosyltransferase (EC 6.3.4.21). Genes: pncB (F0A17_19225, A0A7V7FZT3)
  5-phospho-alpha-D-ribose 1-diphosphate + nicotinate + ATP + H2O = nicotinate beta-D-ribonucleotide + ADP + phosphate + diphosphate [RHEA:36163]

Sub-pathway: nicotinate D-ribonucleotide from quinolinate
Step 1 of 1: nicotinate-nucleotide diphosphorylase (carboxylating) (EC 2.4.2.19). Genes: F0A17_10755 (A0A7V7G082)
  nicotinate beta-D-ribonucleotide + CO2 + diphosphate = quinolinate + 5-phospho-alpha-D-ribose 1-diphosphate + 2 H(+) [RHEA:12733]

Sub-pathway: deamido-NAD(+) from nicotinate D-ribonucleotide
Step 1 of 1: nicotinate-nucleotide adenylyltransferase (EC 2.7.7.18). Genes: nadD (F0A17_01195, A0A7V7KK32)
  nicotinate beta-D-ribonucleotide + ATP + H(+) = deamido-NAD(+) + diphosphate [RHEA:22860]

Sub-pathway: NAD(+) from deamido-NAD(+) (L-Gln route)
Step 1 of 1: NAD(+) synthase (glutamine-hydrolyzing) (EC 6.3.5.1). Genes: nadE (F0A17_20485, A0A7V7FWE1)
  deamido-NAD(+) + L-glutamine + ATP + H2O = L-glutamate + AMP + diphosphate + NAD(+) + H(+) [RHEA:24384]

Sub-pathway: NAD(+) from deamido-NAD(+) (ammonia route)
Step 1 of 1: NAD(+) synthase (EC 6.3.1.5). Genes: nadE (F0A17_00465, A0A7V7KJK6)
  deamido-NAD(+) + NH4(+) + ATP = AMP + diphosphate + NAD(+) + H(+) [RHEA:21188]

Not placed at a step:
Other members. Genes: nadA (F0A17_10815, A0A7V7FZ81)
